Organism: Nocardioides flavescens. Proteins placed by automatic annotation (unreviewed entries).

Sub-pathway: betaine aldehyde from choline (cytochrome c reductase route)
Step 1 of 1: choline dehydrogenase (EC 1.1.99.1). Genes: betA (GRQ65_18110, A0A6L7F391)
  choline + A = betaine aldehyde + AH2 [RHEA:17433]

Pathway: betaine biosynthesis via choline pathway (amine and polyamine biosynthesis) in Nocardioides flavescens.
